Pathway: Pentose phosphate pathway - Butyricicoccus porcorum
KEGG pathway bpoc00030
Organism: Butyricicoccus porcorum (Prokaryotes > Bacteria > Clostridia > Butyricicoccus)
The steps and any description are KEGG's general ones. This genome's genes are matched to them by orthology.
Class: Metabolism > Carbohydrate metabolism

The pentose phosphate pathway is a process of glucose turnover that produces NADPH as reducing equivalents and pentoses as essential parts of nucleotides. There are two different phases in the pathway. One is irreversible oxidative phase in which glucose-6P is converted to ribulose-5P by oxidative decarboxylation, and NADPH is generated. The other is reversible non-oxidative phase in which phosphorylated sugars are interconverted to generate xylulose-5P, ribulose-5P, and ribose-5P. Phosphoribosyl pyrophosphate (PRPP) formed from ribose-5P is an activated compound used in the biosynthesis of histidine and purine/pyrimidine nucleotides. This pathway map also shows the Entner-Doudoroff pathway where 6-P-gluconate is dehydrated and then cleaved into pyruvate and glyceraldehyde-3P.

Reactions:
* D-Ribose 5-phosphate + D-Xylulose 5-phosphate <=> Sedoheptulose 7-phosphate + D-Glyceraldehyde 3-phosphate. Sedoheptulose 7-phosphate + D-Glyceraldehyde 3-phosphate <=> D-Ribose 5-phosphate + D-Xylulose 5-phosphate (R01641, EC 2.2.1.1). Catalysed by transketolase: ACLM7Z_04620, ACLM7Z_14350.
* D-Erythrose 4-phosphate + D-Xylulose 5-phosphate <=> D-Fructose 6-phosphate + D-Glyceraldehyde 3-phosphate. D-Fructose 6-phosphate + D-Glyceraldehyde 3-phosphate <=> D-Erythrose 4-phosphate + D-Xylulose 5-phosphate (R01067, EC 2.2.1.1). Catalysed by transketolase: ACLM7Z_04620, ACLM7Z_14350.
* D-Fructose 1,6-bisphosphate <=> D-Glyceraldehyde 3-phosphate. D-Fructose 1,6-bisphosphate <=> Glycerone phosphate + D-Glyceraldehyde 3-phosphate (R01068, EC 4.1.2.13). Catalysed by fructose-bisphosphate aldolase, class II: fba (ACLM7Z_07695).
* D-Ribose 5-phosphate <=> 5-Phospho-alpha-D-ribose 1-diphosphate. ATP + D-Ribose 5-phosphate <=> AMP + 5-Phospho-alpha-D-ribose 1-diphosphate (R01049, EC 2.7.6.1). Catalysed by ribose-phosphate pyrophosphokinase: ACLM7Z_02460.
* 2-Dehydro-3-deoxy-D-gluconate => 2-Dehydro-3-deoxy-6-phospho-D-gluconate. ATP + 2-Dehydro-3-deoxy-D-gluconate <=> ADP + 2-Dehydro-3-deoxy-6-phospho-D-gluconate (R01541, EC 2.7.1.45). Catalysed by 2-dehydro-3-deoxygluconokinase: ACLM7Z_07125, ACLM7Z_09725.

Modules complete in this genome:
* PRPP biosynthesis, ribose-5P => PRPP (M00005)
